MapMan bin: RNA processing > pre-mRNA splicing > spliceosome assembly and disassembly > RNA helicase activities
Species: Trochodendron aralioides
Database: MapMan bin assignment (PLAZA 5.0)
Identifier: 16.2.7.1
Parent bin: RNA processing > pre-mRNA splicing > spliceosome assembly and disassembly
Child terms with annotated genes: RNA processing > pre-mRNA splicing > spliceosome assembly and disassembly > RNA helicase activities > RNA helicase (Sub2) (2); RNA processing > pre-mRNA splicing > spliceosome assembly and disassembly > RNA helicase activities > RNA helicase (Prp5) (1); RNA processing > pre-mRNA splicing > spliceosome assembly and disassembly > RNA helicase activities > RNA helicase (Prp28) (3); RNA processing > pre-mRNA splicing > spliceosome assembly and disassembly > RNA helicase activities > RNA helicase (Brr2) (4); RNA processing > pre-mRNA splicing > spliceosome assembly and disassembly > RNA helicase activities > RNA helicase (Prp16) (1); RNA processing > pre-mRNA splicing > spliceosome assembly and disassembly > RNA helicase activities > RNA helicase (Prp22) (1)

RNA processing > pre-mRNA splicing > spliceosome assembly and disassembly > RNA helicase activities > RNA helicase (Sub2) (2):
TAR625G0780, TAR645G0007

RNA processing > pre-mRNA splicing > spliceosome assembly and disassembly > RNA helicase activities > RNA helicase (Prp5) (1):
- TAR381G1187

RNA processing > pre-mRNA splicing > spliceosome assembly and disassembly > RNA helicase activities > RNA helicase (Prp28) (3):
TAR371G0563, TAR629G1461, TAR636G1389

RNA processing > pre-mRNA splicing > spliceosome assembly and disassembly > RNA helicase activities > RNA helicase (Brr2) (4):
TAR369G0929, TAR381G1514, TAR622G0150, TAR624G1422

RNA processing > pre-mRNA splicing > spliceosome assembly and disassembly > RNA helicase activities > RNA helicase (Prp16) (1):
TAR622G0398

RNA processing > pre-mRNA splicing > spliceosome assembly and disassembly > RNA helicase activities > RNA helicase (Prp22) (1):
- TAR629G2267
